Protein modification > targeting peptide maturation > endomembrane system > SPC endoplasmic signal peptidase complex > catalytic component SEC11
Marchantia polymorpha, MapMan bin assignment (PLAZA 5.0)

Identifier: 18.11.1.1.1
Parent bin: Protein modification > targeting peptide maturation > endomembrane system > SPC endoplasmic signal peptidase complex

Genes assigned to this bin (2):
- Mapoly0038s0030
- Mapoly0175s0013
